Organism: Vibrio eleionomae. Proteins placed by automatic annotation (unreviewed entries).

Sub-pathway: phosphatidylglycerol from CDP-diacylglycerol
Step 2 of 2: phosphatidylglycerophosphatase (EC 3.1.3.27). Genes: pgpA (F9817_00440, A0A7X4RT41)
  a 1,2-diacyl-sn-glycero-3-phospho-(1'-sn-glycero-3'-phosphate) + H2O = a 1,2-diacyl-sn-glycero-3-phospho-(1'-sn-glycerol) + phosphate [RHEA:33751]

Pathway: phosphatidylglycerol biosynthesis (phospholipid metabolism) in Vibrio eleionomae.
